# Chromatin organisation > nucleosome remodeling > SWI/SNF chromatin remodeling complexes > core modules > component BSH

Organism: Helianthus annuus
Source: MapMan bin assignment (PLAZA 5.0)

Genes assigned to this bin (1):
- HanXRQChr05g0148931

Identifier: 12.4.1.1.5
Parent bin: Chromatin organisation > nucleosome remodeling > SWI/SNF chromatin remodeling complexes > core modules
